Pathway: Virion - Herpesvirus - Molothrus ater (brown-headed cowbird)
KEGG pathway mate03266
Organism: Molothrus ater (brown-headed cowbird) (Eukaryotes > Animals > Birds > Passeriformes)
Derived from the reference map by orthology, which does not show that the pathway is active here.
Only part of this genome's gene assignments is listed here.
Class: Genetic Information Processing > Information processing in viruses

## Genes
  IDE (118688068): insulysin [K01408; EC 3.4.24.56]
  NECTIN1 (118695686): poliovirus receptor-related protein 1 [K06081]
  ITGB3 (118696547): integrin beta 3 [K06493]
  IGF2R (118684837): insulin-like growth factor 2 receptor [K06564]
